Organism: Micromonospora eburnea. Proteins placed by automatic annotation (unreviewed entries).

Member: molybdopterin molybdotransferase (EC 2.10.1.1). Genes: GA0070604_0643 (A0A1C6TSR8), GA0070604_3868 (A0A1C6UXB9), GA0070604_6237 (A0A1C6VPI0)
  adenylyl-molybdopterin + molybdate = Mo-molybdopterin + AMP + H(+) [RHEA:35047]
Member: GTP 3',8-cyclase (EC 4.1.99.22). Genes: moaA (GA0070604_6224, A0A1C6VPP8)
  GTP + AH2 + S-adenosyl-L-methionine = (8S)-3',8-cyclo-7,8-dihydroguanosine 5'-triphosphate + 5'-deoxyadenosine + L-methionine + A + H(+) [RHEA:49576]
Member: cyclic pyranopterin monophosphate synthase (EC 4.6.1.17). Genes: moaC (GA0070604_6239, A0A1C6VPJ8)
  (8S)-3',8-cyclo-7,8-dihydroguanosine 5'-triphosphate = cyclic pyranopterin phosphate + diphosphate [RHEA:49580]

Pathway: molybdopterin biosynthesis (cofactor biosynthesis) in Micromonospora eburnea.
